A KEGG organism pathway
Organism: Bifidobacterium pseudocatenulatum (Prokaryotes > Bacteria > Actinomycetota > Bifidobacterium)
The steps and any description are KEGG's general ones. This genome's genes are matched to them by orthology.

Reactions
- 3-Ketoglutaryl-[acp] methyl ester => 3-Hydroxyglutaryl-[acp] methyl ester. 3-Ketoglutaryl-[acp] methyl ester + NADPH + H+ <=> 3-Hydroxyglutaryl-[acp] methyl ester + NADP+ (R10116, EC 1.1.1.100). Catalysed by 3-oxoacyl-[acyl-carrier protein] reductase: BBPC_0847.
- 3-Ketopimeloyl-[acp] methyl ester => 3-Hydroxypimeloyl-[acp] methyl ester. 3-Ketopimeloyl-[acp] methyl ester + NADPH + H+ <=> 3-Hydroxypimeloyl-[acp] methyl ester + NADP+ (R10120, EC 1.1.1.100). Catalysed by 3-oxoacyl-[acyl-carrier protein] reductase: BBPC_0847.
- Biotin => Biotinyl-5'-AMP. ATP + Biotin <=> Diphosphate + Biotinyl-5'-AMP (R01074, EC 6.3.4.15). Catalysed by BirA family transcriptional regulator, biotin operon repressor / biotin---[acetyl-CoA-carboxylase] ligase: BBPC_0264.
- Biotinyl-5'-AMP => Holo-[carboxylase]. Biotinyl-5'-AMP + Apo-[carboxylase] <=> AMP + Holo-[carboxylase] (R05145, EC 6.3.4.15). Catalysed by BirA family transcriptional regulator, biotin operon repressor / biotin---[acetyl-CoA-carboxylase] ligase: BBPC_0264.

The pathway described above: Biotin metabolism - Bifidobacterium pseudocatenulatum
KEGG pathway bpsc00780
Class: Metabolism > Metabolism of cofactors and vitamins
